Phytohormone action > strigolactone > perception and signal transduction > signal transducer (MAX2)
Vaccinium macrocarpon, MapMan bin assignment (PLAZA 5.0)

Identifier: 11.9.2.2
Parent bin: Phytohormone action > strigolactone > perception and signal transduction

Genes assigned to this bin (1):
- vmacro12379
